Organism: Avicennia marina
Source: MapMan bin assignment (PLAZA 5.0)

Ubiquitin conjugating component Pex4 (1):
MSTRG.11709

Ubiquitin ligase component Pex12 (1):
MSTRG.8229

Membrane anchor component Pex22 (2):
MSTRG.12288 MSTRG.14154

MapMan bin: Protein translocation > peroxisome > importomer translocation system > receptor monoubiquitination system
Identifier: 23.4.1.3
Parent bin: Protein translocation > peroxisome > importomer translocation system
Child terms with annotated genes: Protein translocation > peroxisome > importomer translocation system > receptor monoubiquitination system > ubiquitin conjugating component Pex4 (1); Protein translocation > peroxisome > importomer translocation system > receptor monoubiquitination system > ubiquitin ligase component Pex12 (1); Protein translocation > peroxisome > importomer translocation system > receptor monoubiquitination system > membrane anchor component Pex22 (2)
